One carbon pool by folate - Arcobacter ellisii
KEGG pathway aell00670
Organism: Arcobacter ellisii (Prokaryotes > Bacteria > Campylobacterota > Arcobacter)
The steps and any description are KEGG's general ones. This genome's genes are matched to them by orthology.
Class: Metabolism > Metabolism of cofactors and vitamins

C1-unit interconversion, prokaryotes (module M00140, partly present):
1. Tetrahydrofolate <=> 5,10-Methylenetetrahydrofolate. 5,10-Methylenetetrahydrofolate + Glycine + H2O <=> Tetrahydrofolate + L-Serine (R00945, EC 2.1.2.1). Catalysed by glycine hydroxymethyltransferase: glyA1 (AELL_0834), glyA2 (AELL_1848).
2. 5,10-Methylenetetrahydrofolate <=> 5,10-Methenyltetrahydrofolate. 5,10-Methylenetetrahydrofolate + NADP+ <=> 5,10-Methenyltetrahydrofolate + NADPH (R01220, EC 1.5.1.5). Catalysed by methylenetetrahydrofolate dehydrogenase (NADP+) / methenyltetrahydrofolate cyclohydrolase: folD (AELL_0818).
3. 5,10-Methenyltetrahydrofolate <=> 10-Formyltetrahydrofolate. 5,10-Methenyltetrahydrofolate + H2O <=> 10-Formyltetrahydrofolate + H+ (R01655, EC 3.5.4.9). Catalysed by methylenetetrahydrofolate dehydrogenase (NADP+) / methenyltetrahydrofolate cyclohydrolase: folD.
4. 10-Formyltetrahydrofolate <=> Tetrahydrofolate. Reaction R00943. No gene is listed for this step.

Further reactions:
  L-Methionine => S-Adenosyl-L-methionine. Orthophosphate + Diphosphate + S-Adenosyl-L-methionine <=> ATP + L-Methionine + H2O (R00177, EC 2.5.1.6). Catalysed by S-adenosylmethionine synthetase: metK (AELL_0602).
  5-Methyltetrahydrofolate <=> Tetrahydrofolate. 5-Methyltetrahydrofolate + L-Homocysteine <=> Tetrahydrofolate + L-Methionine (R00946, EC 2.1.1.13). Catalysed by 5-methyltetrahydrofolate--homocysteine methyltransferase: metH (AELL_0183).
  5,10-Methylenetetrahydrofolate <=> Tetrahydrofolate. 5,10-Methylenetetrahydrofolate + dUMP + NADPH + H+ <=> Tetrahydrofolate + dTMP + NADP+ (R06613, EC 2.1.1.148). Catalysed by thymidylate synthase (FAD): thy (AELL_2848).
  Folinic acid => 5,10-Methenyltetrahydrofolate. ATP + Folinic acid + H+ <=> ADP + Orthophosphate + 5,10-Methenyltetrahydrofolate (R02301, EC 6.3.3.2). Catalysed by 5-formyltetrahydrofolate cyclo-ligase: fau (AELL_1038).
  5,10-Methenyltetrahydrofolate => Tetrahydrofolate. 5'-Phosphoribosylglycinamide + 5,10-Methenyltetrahydrofolate + H2O <=> 5'-Phosphoribosyl-N-formylglycinamide + Tetrahydrofolate (R04326, EC 2.1.2.2). Catalysed by phosphoribosylglycinamide formyltransferase 1: purN (AELL_2852).
  10-Formyltetrahydrofolate => Tetrahydrofolate. 10-Formyltetrahydrofolate + H2O <=> Formate + Tetrahydrofolate (R00944, EC 3.5.1.10). Catalysed by formyltetrahydrofolate deformylase: purU (AELL_1335).
  10-Formyltetrahydrofolate <=> Tetrahydrofolate. 10-Formyltetrahydrofolate + 5'-Phosphoribosylglycinamide <=> Tetrahydrofolate + 5'-Phosphoribosyl-N-formylglycinamide (R04325, EC 2.1.2.2). Catalysed by phosphoribosylglycinamide formyltransferase 1: purN.
  10-Formyltetrahydrofolate <=> Tetrahydrofolate. 10-Formyltetrahydrofolate + 1-(5'-Phosphoribosyl)-5-amino-4-imidazolecarboxamide <=> Tetrahydrofolate + 1-(5'-Phosphoribosyl)-5-formamido-4-imidazolecarboxamide (R04560, EC 2.1.2.3). Catalysed by phosphoribosylaminoimidazolecarboxamide formyltransferase / IMP cyclohydrolase: purH (AELL_2027).
